# Amino acid metabolism > amino acid degradation > aromatic amino acids > tyrosine > homogentisate dioxygenase (HGO)

Organism: Beta vulgaris subsp. vulgaris
Source: MapMan bin assignment (MapMan store resource 534)

Genes assigned to this bin (1):
- bv4_086200_kxhp

Identifier: 4.6.8.4.2
Parent bin: Amino acid metabolism > amino acid degradation > aromatic amino acids > tyrosine
